Coenzyme metabolism > tetrahydrofolate metabolism > dihydrofolate synthetase
Eucalyptus grandis, MapMan bin assignment (PLAZA 5.0)

Identifier: 7.5.4
Parent bin: Coenzyme metabolism > tetrahydrofolate metabolism

Genes assigned to this bin (1):
- LOC104424477 (dihydrofolate synthetase)
